EMBL GEMs Lawsonella clevelandensis X1036: Exchange and demand reactions
Organism: Lawsonella clevelandensis X1036
113 reactions.

Boundary reactions, extracellular space, both ways: D-Glucose; H2O; H+; 2-Phosphoglycolate; L-Alanine; Chloride; L-alanine-D-glutamate-meso-2,6-diaminoheptanedioate-D-alanine; Dextrin; Starch; 4-Aminobutanoate; Acetoacetate; Acetaldehyde; N-Acetyl-D-glucosamine; Phosphate; Acetyl-cystine-bimane; Ammonium; D-Alanine; L-Glutamine; L-Arginine; Cys-Gly; Maltose; Maltotriose; Amylose (n=300 repeat units, alpha-1,4-glc); N-Acetyl-D-glucosamine(anhydrous)N-Acetylmuramic acid; Fe3+; L-Lysine; Ornithine; Potassium; L-Proline; Beta-Alanine; Cellobiose; Methanol; Alpha Methyl D glucoside; Beta Methylglucoside; Bimane; Benzoate; Calcium; Cellulose (n=6 repeating units); Magnesium; Mn2+; Co2+; Zinc; Succinate; Formate; CO2; Cu2+; O2; L-Glutamate; Diacetyl; Decanoate (n-C10:0); Dihydroxyacetone; 2-3-dihydroxybenzoylserine trimer-Fe-III; D-Lactate; Deoxyribose; D-Serine; Hexadecanoate (n-C16:0); Hexadecenoate (n-C16:1); Octadecenoate (n-C18:1); Tetradecanoate (n-C14:0); Formaldehyde; Fe2+; Enterochelin; Ferrioxamine-E-fe; Ferrioxamine-E; D-Fructose; Fumarate; Glycerophosphoglycerol; Sn-Glycero-3-phospho-1-inositol; Reduced glutathione; D-Gluconate; Beta-1,3/1,4-glucan (Barley, n=6, Glc beta1->3,4 Glc); Beta-1,3/1,4-glucan (Barley, n=4, Glc beta1->3,4 Glc); Glycerol 3-phosphate; D-Glyceraldehyde; Glycogen (n=1500 repeat units) (glc alpha 1,4/6 glc); Glycerol; Oxidized glutathione; Hydrogen peroxide; Hydrogen sulfide; Protoheme; 4-Hydroxyphenylacetate; Hypoxanthine; Hexanoate (n-C6:0); Indole 3 acetaldehyde; L-Idonate; Myo-Inositol; KDO(2)-lipid (A); L-Lactate; Laminaribiose; Melibiose; Nicotinate; Nitrite; UMP; Nitrate; Undecaprenyl diphosphate galactose-rhamnose-mannose-abequose-acetyl; Octanoate (n-C8:0); Propionate (n-C3:0); Sulfate; Urate; Spermidine; Urea; Sulfur; D-tartrate; Thymine; Toluene; Tetradecenoate (n-C14:1); Xanthine; Xylotriose; Xylobiose.
Boundary reactions, cytosol, leaves the system: 4-Hydroxy-benzyl alcohol; 5'-deoxyribose; Lipoate (protein bound); Siroheme.